L-arginine biosynthesis in Catalinimonas alkaloidigena

Class: Amino-acid biosynthesis. Proteins placed by automatic annotation (unreviewed entries).

Sub-pathway: N(2)-acetyl-L-ornithine from L-glutamate
Step 2 of 4: acetylglutamate kinase (EC 2.7.2.8). Genes: argB (SAMN05421823_11389, A0A1G9T596)
  N-acetyl-L-glutamate + ATP = N-acetyl-L-glutamyl 5-phosphate + ADP [RHEA:14629]
Step 3 of 4: N-acetyl-gamma-glutamyl-phosphate reductase (EC 1.2.1.38). Genes: argC (SAMN05421823_11394, A0A1G9T5T6)
  N-acetyl-L-glutamate 5-semialdehyde + phosphate + NADP(+) = N-acetyl-L-glutamyl 5-phosphate + NADPH + H(+) [RHEA:21588]

Sub-pathway: carbamoyl phosphate from bicarbonate
Step 1 of 1: carbamoyl-phosphate synthase (glutamine-hydrolyzing) (EC 6.3.5.5). Genes: carA (SAMN05421823_108281, A0A1G9NFX2)
  hydrogencarbonate + L-glutamine + 2 ATP + H2O = carbamoyl phosphate + L-glutamate + 2 ADP + phosphate + 2 H(+) [RHEA:18633]
  L-glutamine + H2O = L-glutamate + NH4(+) [RHEA:15889]

Sub-pathway: L-arginine from L-ornithine and carbamoyl phosphate
Step 3 of 3: argininosuccinate lyase (EC 4.3.2.1). Genes: argH (SAMN05421823_11378, A0A1G9T3U0)
  2-(N(omega)-L-arginino)succinate = fumarate + L-arginine [RHEA:24020]

Not placed at a step:
Member: N-succinylornithine carbamoyltransferase (EC 2.1.3.11). Genes: argF' (SAMN05421823_11390, A0A1G9T5D0)
  N(2)-succinyl-L-ornithine + carbamoyl phosphate = N(2)-succinyl-L-citrulline + phosphate + H(+) [RHEA:25884]
Other members. Genes: SAMN05421823_11395 (A0A1G9T7H1)
